Pathway: Bacterial invasion of epithelial cells - Zerene cesonia (dogface butterfly)
KEGG pathway zce05100
Organism: Zerene cesonia (dogface butterfly) (Eukaryotes > Animals > Insects > Lepidoptera)
Derived from the reference map by orthology, which does not show that the pathway is active here.
Class: Human Diseases > Infectious disease: bacterial

Interactions and regulation (reference wiring, genes placed by orthology):
* Key: -> activation, -| inhibition, => induced expression, =| repressed expression, --- binding, -+- dissociation, ..> indirect effect, -/- lost interaction, ... state change.
* arm is linked to alpha-Cat (relation type not given)
* Src64B -> Cortactin; Fak
* Cortactin -> shi
* mys -> Ilk/119840846 [ILK]
* Ilk/119840846 [ILK] phosphorylates Pax
* Pax -> A1/119832439 [ACTB_G1]
* Pi3K21B/Pi3K92E -> Cdc42
* Cdc42 -> 119830326 [WASL]
* 119830326 [WASL] -> Arp2 group (Arp2, Arp3, Arpc4, Arpc3A, Arpc1, Arpc2, 119828155 [ARPC5], 119831837 [ARPC5])
* Arp2 group -> A1/119832439 [ACTB_G1]
* Crk -> mbc
* mbc -> RhoL/Mtl/119832712 [RAC1]
* Ced-12 -> mbc
* Rho1 -> A1/119832439 [ACTB_G1]
* Vinc -> A1/119832439 [ACTB_G1]

Genes:
* arm (119835356): armadillo segment polarity protein isoform X1 [K02105]
* alpha-Cat (119838433): catenin alpha [K05691]
* Pi3K21B (119834537): phosphatidylinositol 3-kinase regulatory subunit gamma [K02649]
* Pi3K92E (119834797): phosphatidylinositol 4,5-bisphosphate 3-kinase catalytic subunit delta isoform [K00922; EC 2.7.1.153]
* Crk (119837563): adapter molecule Crk [K04438]
* mbc (119838032): dedicator of cytokinesis protein 1 [K13708]
* Cdc42 (119835426): cdc42 homolog [K04393]
* RhoL (119830285): ras-like GTP-binding protein RhoL [K04392]
* 119832712: ras-related protein Rac1 [K04392]
* Mtl (119839500): ras-related C3 botulinum toxin substrate 1 [K04392]
* 119830326: neural Wiskott-Aldrich syndrome protein-like [K23612]
* Arp2 (119836056): actin-related protein 2 isoform X1 [K17260]
* Arp3 (119831789): actin-related protein 3 [K18584]
* Arpc1 (119840796): actin-related protein 2/3 complex subunit 1A-B [K05757]
* Arpc2 (119839877): actin-related protein 2/3 complex subunit 2 [K05758]
* Arpc3A (119833286): actin-related protein 2/3 complex subunit 3 [K05756]
* Arpc4 (119832636): actin-related protein 2/3 complex subunit 4 [K05755]
* 119828155: actin-related protein 2/3 complex subunit 5-B-like [K05754]
* 119831837: actin-related protein 2/3 complex subunit 5-B-like [K05754]
* 119832439: actin-5C-like [K05692]
* A1 (119836832): actin, muscle [K05692]
* Septin1 (119833052): septin-1 isoform X1 [K16942]
* Cbl (119835949): uncharacterized protein LOC119835949 [K04707; EC 2.3.2.27]
* Shc (119829580): SHC-transforming protein 1 [K06279]
* shi (119829914): dynamin isoform X1 [K01528; EC 3.6.5.5]
* Chc (119834582): clathrin heavy chain [K04646]
* 119829668: caveolin-3-like [K12959]
* Cortactin (119829030): src substrate cortactin [K06106]
* Src64B (119840742): tyrosine-protein kinase Src64B [K05704; EC 2.7.10.2]
* Fak (119837160): focal adhesion kinase 1 [K05725; EC 2.7.10.2]
* Pax (119834876): paxillin-like [K05760]
* mys (119834758): integrin beta-PS [K05719]
* Ilk (119828235): integrin-linked protein kinase homolog pat-4-like [K06272; EC 2.7.11.1]
* 119840846: integrin-linked protein kinase homolog pat-4-like [K06272; EC 2.7.11.1]
* PolZ2 (119838814): mitotic spindle assembly checkpoint protein MAD2B [K13728]
* Ced-12 (119834220): engulfment and cell motility protein 1 [K12366]
* Rho1 (119832103): ras-like GTP-binding protein Rho1 isoform X1 [K04513]
* Vinc (119837635): vinculin [K05700]
